Organism: Rattus norvegicus (translated from human by orthology)
Evidence: text mining, prediction, high-throughput screens or automatic expansion of pathway diagrams; not curated as such by hand

Text-mined or predicted regulation:
1. Transcription factors without a cited paper, each regulates transcription of [this gene product]: A0A8I5ZMQ8, Hnf4a, Tfap2c [ENCODE-distal, PAZAR, DoRothEA confidence D]; E2f4, Egr1 [PAZAR, DoRothEA confidence D]; Ep300, Hnf4g, Rad21 [ENCODE-distal]

Target: A6HT81
Identifier: A6HT81